Path2Models BMID000000141750: Caprolactam degradation
Organism: gamma proteobacterium HdN1
2 reactions and 5 genes.
The model assigns no subsystems; reactions are grouped by the KEGG pathway of their KEGG reaction, so a group may be only a fragment of its pathway. Arrows are two-way because the pipeline did not curate directions.

1. (3S)-3-hydroxyacyl-CoA hydro-lyase, EC 4.2.1.17
   H2O + 2,3-didehydroadipoyl-CoA <=> 3-hydroxyadipyl-CoA  (intracellular)
   Genes: HDN1F_27430 or HDN1F_10070 or HDN1F_30400

2. (S)-3-hydroxyacyl-CoA:NAD+ oxidoreductase, EC 1.1.1.157, 1.1.1.35
   H(+) + NADH(2-) + 3-oxoadipyl-CoA(5-) <=> 3-hydroxyadipyl-CoA + NAD(+)  (intracellular)
   Genes: HDN1F_10070 or HDN1F_30400 or MetaCyc_GIWA_1134_MONOMER or MetaCyc_GIWA_3090_MONOMER

Genes: HDN1F_27430, HDN1F_10070, HDN1F_30400, MetaCyc_GIWA_1134_MONOMER, MetaCyc_GIWA_3090_MONOMER